A KEGG organism pathway
Organism: Polaribacter litorisediminis (Prokaryotes > Bacteria > Bacteroidota > Polaribacter)
Derived from the reference map by orthology, which does not show that the pathway is active here.

Reaction sequence 1:
1. Acetyl-[acyl-carrier protein] + Malonyl-[acyl-carrier protein] => Acetoacetyl-[acp]. Acetyl-[acyl-carrier protein] + Malonyl-[acyl-carrier protein] <=> Acetoacetyl-[acp] + CO2 + Acyl-carrier protein (R04355, EC 2.3.1.179, 2.3.1.41). Catalysed by 3-oxoacyl-[acyl-carrier-protein] synthase I: K8354_15875; 3-oxoacyl-[acyl-carrier-protein] synthase II: fabF (K8354_16695).
2. Acetoacetyl-[acp] <=> (3R)-3-Hydroxybutanoyl-[acyl-carrier protein]. (3R)-3-Hydroxybutanoyl-[acyl-carrier protein] + NADP+ <=> Acetoacetyl-[acp] + NADPH + H+ (R04533, EC 1.1.1.100). Catalysed by 3-oxoacyl-[acyl-carrier protein] reductase: K8354_01560, fabG (K8354_07335), K8354_09315.
3. (3R)-3-Hydroxybutanoyl-[acyl-carrier protein] <=> But-2-enoyl-[acyl-carrier protein]. (3R)-3-Hydroxybutanoyl-[acyl-carrier protein] <=> But-2-enoyl-[acyl-carrier protein] + H2O (R04428, EC 4.2.1.59). Catalysed by 3-hydroxyacyl-[acyl-carrier-protein] dehydratase: K8354_15870; UDP-3-O-[3-hydroxymyristoyl] N-acetylglucosamine deacetylase / 3-hydroxyacyl-[acyl-carrier-protein] dehydratase: K8354_07360.
4. But-2-enoyl-[acyl-carrier protein] <=> Butyryl-[acp]. Butyryl-[acp] + NAD+ <=> But-2-enoyl-[acyl-carrier protein] + NADH + H+ (R04429, EC 1.3.1.9). Catalysed by enoyl-[acyl-carrier protein] reductase I: K8354_04140; enoyl-[acyl-carrier protein] reductase / trans-2-enoyl-CoA reductase (NAD+): K8354_08925; enoyl-[acyl-carrier protein] reductase II: K8354_07060. Alternatively: Butyryl-[acp] + NADP+ <=> But-2-enoyl-[acyl-carrier protein] + NADPH + H+ (R04430, EC 1.3.1.10). Catalysed by enoyl-[acyl-carrier protein] reductase I: K8354_04140.
5. Butyryl-[acp] + Malonyl-[acyl-carrier protein] => 3-Oxohexanoyl-[acp]. Butyryl-[acp] + Malonyl-[acyl-carrier protein] <=> 3-Oxohexanoyl-[acp] + CO2 + Acyl-carrier protein (R04952, EC 2.3.1.179, 2.3.1.41). Catalysed by 3-oxoacyl-[acyl-carrier-protein] synthase I: K8354_15875; 3-oxoacyl-[acyl-carrier-protein] synthase II: fabF.
6. 3-Oxohexanoyl-[acp] <=> (3R)-3-Hydroxyhexanoyl-[acyl-carrier protein]. (3R)-3-Hydroxyhexanoyl-[acyl-carrier protein] + NADP+ <=> 3-Oxohexanoyl-[acp] + NADPH + H+ (R04953, EC 1.1.1.100). Catalysed by 3-oxoacyl-[acyl-carrier protein] reductase: K8354_01560, fabG, K8354_09315.
7. (3R)-3-Hydroxyhexanoyl-[acyl-carrier protein] <=> trans-Hex-2-enoyl-[acp]. (3R)-3-Hydroxyhexanoyl-[acyl-carrier protein] <=> trans-Hex-2-enoyl-[acp] + H2O (R04954, EC 4.2.1.59). Catalysed by 3-hydroxyacyl-[acyl-carrier-protein] dehydratase: K8354_15870; UDP-3-O-[3-hydroxymyristoyl] N-acetylglucosamine deacetylase / 3-hydroxyacyl-[acyl-carrier-protein] dehydratase: K8354_07360.
8. trans-Hex-2-enoyl-[acp] <=> Hexanoyl-[acp]. Hexanoyl-[acp] + NAD+ <=> trans-Hex-2-enoyl-[acp] + NADH + H+ (R04955, EC 1.3.1.9). Catalysed by enoyl-[acyl-carrier protein] reductase I: K8354_04140; enoyl-[acyl-carrier protein] reductase / trans-2-enoyl-CoA reductase (NAD+): K8354_08925; enoyl-[acyl-carrier protein] reductase II: K8354_07060. Alternatively: Hexanoyl-[acp] + NADP+ <=> trans-Hex-2-enoyl-[acp] + NADPH + H+ (R04956, EC 1.3.1.10). Catalysed by enoyl-[acyl-carrier protein] reductase I: K8354_04140.
9. Hexanoyl-[acp] + Malonyl-[acyl-carrier protein] => 3-Oxooctanoyl-[acp]. Hexanoyl-[acp] + Malonyl-[acyl-carrier protein] <=> 3-Oxooctanoyl-[acp] + CO2 + Acyl-carrier protein (R04957, EC 2.3.1.179, 2.3.1.41). Catalysed by 3-oxoacyl-[acyl-carrier-protein] synthase I: K8354_15875; 3-oxoacyl-[acyl-carrier-protein] synthase II: fabF.
10. 3-Oxooctanoyl-[acp] <=> (3R)-3-Hydroxyoctanoyl-[acyl-carrier protein]. (3R)-3-Hydroxyoctanoyl-[acyl-carrier protein] + NADP+ <=> 3-Oxooctanoyl-[acp] + NADPH + H+ (R04536, EC 1.1.1.100). Catalysed by 3-oxoacyl-[acyl-carrier protein] reductase: K8354_01560, fabG, K8354_09315.
11. (3R)-3-Hydroxyoctanoyl-[acyl-carrier protein] <=> trans-Oct-2-enoyl-[acp]. (3R)-3-Hydroxyoctanoyl-[acyl-carrier protein] <=> trans-Oct-2-enoyl-[acp] + H2O (R04537, EC 4.2.1.59). Catalysed by 3-hydroxyacyl-[acyl-carrier-protein] dehydratase: K8354_15870; UDP-3-O-[3-hydroxymyristoyl] N-acetylglucosamine deacetylase / 3-hydroxyacyl-[acyl-carrier-protein] dehydratase: K8354_07360.
12. trans-Oct-2-enoyl-[acp] <=> Octanoyl-[acp]. Octanoyl-[acp] + NAD+ <=> trans-Oct-2-enoyl-[acp] + NADH + H+ (R04958, EC 1.3.1.9). Catalysed by enoyl-[acyl-carrier protein] reductase I: K8354_04140; enoyl-[acyl-carrier protein] reductase / trans-2-enoyl-CoA reductase (NAD+): K8354_08925; enoyl-[acyl-carrier protein] reductase II: K8354_07060. Alternatively: Octanoyl-[acp] + NADP+ <=> trans-Oct-2-enoyl-[acp] + NADPH + H+ (R04959, EC 1.3.1.10). Catalysed by enoyl-[acyl-carrier protein] reductase I: K8354_04140.
13. Octanoyl-[acp] + Malonyl-[acyl-carrier protein] => 3-Oxodecanoyl-[acp]. Octanoyl-[acp] + Malonyl-[acyl-carrier protein] <=> 3-Oxodecanoyl-[acp] + CO2 + Acyl-carrier protein (R04960, EC 2.3.1.179, 2.3.1.41). Catalysed by 3-oxoacyl-[acyl-carrier-protein] synthase I: K8354_15875; 3-oxoacyl-[acyl-carrier-protein] synthase II: fabF.
14. 3-Oxodecanoyl-[acp] <=> (3R)-3-Hydroxydecanoyl-[acyl-carrier protein]. (3R)-3-Hydroxydecanoyl-[acyl-carrier protein] + NADP+ <=> 3-Oxodecanoyl-[acp] + NADPH (R04534, EC 1.1.1.100). Catalysed by 3-oxoacyl-[acyl-carrier protein] reductase: K8354_01560, fabG, K8354_09315.
15. (3R)-3-Hydroxydecanoyl-[acyl-carrier protein] <=> trans-Dec-2-enoyl-[acp]. (3R)-3-Hydroxydecanoyl-[acyl-carrier protein] <=> trans-Dec-2-enoyl-[acp] + H2O (R04535, EC 4.2.1.59). Catalysed by 3-hydroxyacyl-[acyl-carrier-protein] dehydratase: K8354_15870; UDP-3-O-[3-hydroxymyristoyl] N-acetylglucosamine deacetylase / 3-hydroxyacyl-[acyl-carrier-protein] dehydratase: K8354_07360.
16. trans-Dec-2-enoyl-[acp] <=> Decanoyl-[acp]. Decanoyl-[acp] + NAD+ <=> trans-Dec-2-enoyl-[acp] + NADH + H+ (R04961, EC 1.3.1.9). Catalysed by enoyl-[acyl-carrier protein] reductase I: K8354_04140; enoyl-[acyl-carrier protein] reductase / trans-2-enoyl-CoA reductase (NAD+): K8354_08925; enoyl-[acyl-carrier protein] reductase II: K8354_07060. Alternatively: Decanoyl-[acp] + NADP+ <=> trans-Dec-2-enoyl-[acp] + NADPH + H+ (R04962, EC 1.3.1.10). Catalysed by enoyl-[acyl-carrier protein] reductase I: K8354_04140.
17. Decanoyl-[acp] + Malonyl-[acyl-carrier protein] => 3-Oxododecanoyl-[acp]. Decanoyl-[acp] + Malonyl-[acyl-carrier protein] <=> 3-Oxododecanoyl-[acp] + CO2 + Acyl-carrier protein (R04963, EC 2.3.1.179, 2.3.1.41). Catalysed by 3-oxoacyl-[acyl-carrier-protein] synthase I: K8354_15875; 3-oxoacyl-[acyl-carrier-protein] synthase II: fabF.
18. 3-Oxododecanoyl-[acp] <=> (3R)-3-Hydroxydodecanoyl-[acyl-carrier protein]. (3R)-3-Hydroxydodecanoyl-[acyl-carrier protein] + NADP+ <=> 3-Oxododecanoyl-[acp] + NADPH + H+ (R04964, EC 1.1.1.100). Catalysed by 3-oxoacyl-[acyl-carrier protein] reductase: K8354_01560, fabG, K8354_09315.
19. (3R)-3-Hydroxydodecanoyl-[acyl-carrier protein] <=> trans-Dodec-2-enoyl-[acp]. (3R)-3-Hydroxydodecanoyl-[acyl-carrier protein] <=> trans-Dodec-2-enoyl-[acp] + H2O (R04965, EC 4.2.1.59). Catalysed by 3-hydroxyacyl-[acyl-carrier-protein] dehydratase: K8354_15870; UDP-3-O-[3-hydroxymyristoyl] N-acetylglucosamine deacetylase / 3-hydroxyacyl-[acyl-carrier-protein] dehydratase: K8354_07360.
20. trans-Dodec-2-enoyl-[acp] <=> Dodecanoyl-[acyl-carrier protein]. Dodecanoyl-[acyl-carrier protein] + NAD+ <=> trans-Dodec-2-enoyl-[acp] + NADH + H+ (R04724, EC 1.3.1.9). Catalysed by enoyl-[acyl-carrier protein] reductase I: K8354_04140; enoyl-[acyl-carrier protein] reductase / trans-2-enoyl-CoA reductase (NAD+): K8354_08925; enoyl-[acyl-carrier protein] reductase II: K8354_07060. Alternatively: Dodecanoyl-[acyl-carrier protein] + NADP+ <=> trans-Dodec-2-enoyl-[acp] + NADPH + H+ (R04725, EC 1.3.1.10). Catalysed by enoyl-[acyl-carrier protein] reductase I: K8354_04140.
21. Dodecanoyl-[acyl-carrier protein] + Malonyl-[acyl-carrier protein] => 3-Oxotetradecanoyl-[acp]. Dodecanoyl-[acyl-carrier protein] + Malonyl-[acyl-carrier protein] <=> 3-Oxotetradecanoyl-[acp] + CO2 + Acyl-carrier protein (R04726, EC 2.3.1.179, 2.3.1.41). Catalysed by 3-oxoacyl-[acyl-carrier-protein] synthase I: K8354_15875; 3-oxoacyl-[acyl-carrier-protein] synthase II: fabF.
22. 3-Oxotetradecanoyl-[acp] <=> (3R)-3-Hydroxytetradecanoyl-[acyl-carrier protein]. (3R)-3-Hydroxytetradecanoyl-[acyl-carrier protein] + NADP+ <=> 3-Oxotetradecanoyl-[acp] + NADPH + H+ (R04566, EC 1.1.1.100). Catalysed by 3-oxoacyl-[acyl-carrier protein] reductase: K8354_01560, fabG, K8354_09315.
23. (3R)-3-Hydroxytetradecanoyl-[acyl-carrier protein] <=> trans-Tetradec-2-enoyl-[acp]. (3R)-3-Hydroxytetradecanoyl-[acyl-carrier protein] <=> trans-Tetradec-2-enoyl-[acp] + H2O (R04568, EC 4.2.1.59). Catalysed by 3-hydroxyacyl-[acyl-carrier-protein] dehydratase: K8354_15870; UDP-3-O-[3-hydroxymyristoyl] N-acetylglucosamine deacetylase / 3-hydroxyacyl-[acyl-carrier-protein] dehydratase: K8354_07360.
24. trans-Tetradec-2-enoyl-[acp] <=> Tetradecanoyl-[acp]. Tetradecanoyl-[acp] + NAD+ <=> trans-Tetradec-2-enoyl-[acp] + NADH + H+ (R04966, EC 1.3.1.9). Catalysed by enoyl-[acyl-carrier protein] reductase I: K8354_04140; enoyl-[acyl-carrier protein] reductase / trans-2-enoyl-CoA reductase (NAD+): K8354_08925; enoyl-[acyl-carrier protein] reductase II: K8354_07060. Alternatively: Tetradecanoyl-[acp] + NADP+ <=> trans-Tetradec-2-enoyl-[acp] + NADPH + H+ (R04967, EC 1.3.1.10). Catalysed by enoyl-[acyl-carrier protein] reductase I: K8354_04140.
25. Tetradecanoyl-[acp] + Malonyl-[acyl-carrier protein] => 3-Oxohexadecanoyl-[acp]. Tetradecanoyl-[acp] + Malonyl-[acyl-carrier protein] <=> 3-Oxohexadecanoyl-[acp] + CO2 + Acyl-carrier protein (R04968, EC 2.3.1.179, 2.3.1.41). Catalysed by 3-oxoacyl-[acyl-carrier-protein] synthase I: K8354_15875; 3-oxoacyl-[acyl-carrier-protein] synthase II: fabF.
26. 3-Oxohexadecanoyl-[acp] <=> (3R)-3-Hydroxypalmitoyl-[acyl-carrier protein]. (3R)-3-Hydroxypalmitoyl-[acyl-carrier protein] + NADP+ <=> 3-Oxohexadecanoyl-[acp] + NADPH + H+ (R04543, EC 1.1.1.100). Catalysed by 3-oxoacyl-[acyl-carrier protein] reductase: K8354_01560, fabG, K8354_09315.
27. (3R)-3-Hydroxypalmitoyl-[acyl-carrier protein] <=> trans-Hexadec-2-enoyl-[acp]. (3R)-3-Hydroxypalmitoyl-[acyl-carrier protein] <=> trans-Hexadec-2-enoyl-[acp] + H2O (R04544, EC 4.2.1.59). Catalysed by 3-hydroxyacyl-[acyl-carrier-protein] dehydratase: K8354_15870; UDP-3-O-[3-hydroxymyristoyl] N-acetylglucosamine deacetylase / 3-hydroxyacyl-[acyl-carrier-protein] dehydratase: K8354_07360.
28. trans-Hexadec-2-enoyl-[acp] <=> Hexadecanoyl-[acp]. Hexadecanoyl-[acp] + NAD+ <=> trans-Hexadec-2-enoyl-[acp] + NADH + H+ (R04969, EC 1.3.1.9). Catalysed by enoyl-[acyl-carrier protein] reductase I: K8354_04140; enoyl-[acyl-carrier protein] reductase / trans-2-enoyl-CoA reductase (NAD+): K8354_08925; enoyl-[acyl-carrier protein] reductase II: K8354_07060. Alternatively: Hexadecanoyl-[acp] + NADP+ <=> trans-Hexadec-2-enoyl-[acp] + NADPH + H+ (R04970, EC 1.3.1.10). Catalysed by enoyl-[acyl-carrier protein] reductase I: K8354_04140.

Reaction sequence 2 (genes listed for only part of it):
1. Acetyl-CoA <=> Malonyl-CoA. ATP + Acetyl-CoA + HCO3- <=> ADP + Orthophosphate + Malonyl-CoA (R00742, EC 6.4.1.2). Catalysed by acetyl-CoA carboxylase, biotin carboxylase subunit: accC (K8354_17915); acetyl-CoA carboxylase carboxyl transferase subunit alpha: K8354_07825; acetyl-CoA carboxylase carboxyl transferase subunit beta: accD (K8354_12675); acetyl-CoA carboxylase biotin carboxyl carrier protein: accB (K8354_17910).
2. Malonyl-CoA => Malonyl-[acyl-carrier protein]. Malonyl-CoA + Acyl-carrier protein <=> CoA + Malonyl-[acyl-carrier protein] (R01626, EC 2.3.1.39). Catalysed by [acyl-carrier-protein] S-malonyltransferase: fabD (K8354_11795).
3. From the substrate of step 1: Acetyl-CoA => Acetyl-[acyl-carrier protein]. Reaction R01624. No gene is listed for this step.
4. Acetyl-[acyl-carrier protein] + Malonyl-[acyl-carrier protein] => Acetoacetyl-[acp]. Reaction R04355 (K8354_15875, fabF), as in step 1 of reaction sequence 1.
- Alternative to steps 3-4: Acetyl-CoA + Malonyl-[acyl-carrier protein] => Acetoacetyl-[acp]. Acetyl-CoA + Malonyl-[acyl-carrier protein] <=> Acetoacetyl-[acp] + CoA + CO2 (R10707, EC 2.3.1.180). Catalysed by 3-oxoacyl-[acyl-carrier-protein] synthase III: K8354_01925, K8354_05140, K8354_09460, K8354_09555, K8354_17905.

Further reactions:
- Hexadecanoic acid => Palmitoyl-CoA. ATP + Hexadecanoic acid + CoA <=> AMP + Palmitoyl-CoA + Diphosphate (R01280, EC 6.2.1.3). Catalysed by long-chain-fatty-acid---CoA ligase: K8354_05085.
- Acyl-[acyl-carrier protein] + Malonyl-[acyl-carrier protein] => 3-Oxoacyl-[acyl-carrier protein]. Acyl-[acyl-carrier protein] + Malonyl-[acyl-carrier protein] <=> 3-Oxoacyl-[acyl-carrier protein] + CO2 + Acyl-carrier protein (R02768, EC 2.3.1.179, 2.3.1.41). Catalysed by 3-oxoacyl-[acyl-carrier-protein] synthase I: K8354_15875; 3-oxoacyl-[acyl-carrier-protein] synthase II: fabF.
- 3-Oxoacyl-[acyl-carrier protein] <=> (3R)-3-Hydroxyacyl-[acyl-carrier protein]. (3R)-3-Hydroxyacyl-[acyl-carrier protein] + NADP+ <=> 3-Oxoacyl-[acyl-carrier protein] + NADPH + H+ (R02767, EC 1.1.1.100). Catalysed by 3-oxoacyl-[acyl-carrier protein] reductase: K8354_01560, fabG, K8354_09315.
- (3R)-3-Hydroxyacyl-[acyl-carrier protein] <=> trans-2,3-Dehydroacyl-[acyl-carrier protein]. (3R)-3-Hydroxyacyl-[acyl-carrier protein] <=> trans-2,3-Dehydroacyl-[acyl-carrier protein] + H2O (R10208, EC 4.2.1.59). Catalysed by 3-hydroxyacyl-[acyl-carrier-protein] dehydratase: K8354_15870; UDP-3-O-[3-hydroxymyristoyl] N-acetylglucosamine deacetylase / 3-hydroxyacyl-[acyl-carrier-protein] dehydratase: K8354_07360.
- trans-2,3-Dehydroacyl-[acyl-carrier protein] <=> Acyl-[acyl-carrier protein]. Acyl-[acyl-carrier protein] + NAD+ <=> trans-2,3-Dehydroacyl-[acyl-carrier protein] + NADH + H+ (R01403, EC 1.3.1.9). Catalysed by enoyl-[acyl-carrier protein] reductase I: K8354_04140; enoyl-[acyl-carrier protein] reductase / trans-2-enoyl-CoA reductase (NAD+): K8354_08925; enoyl-[acyl-carrier protein] reductase II: K8354_07060.
- trans-2,3-Dehydroacyl-[acyl-carrier protein] <=> Acyl-[acyl-carrier protein]. Acyl-[acyl-carrier protein] + NADP+ <=> trans-2,3-Dehydroacyl-[acyl-carrier protein] + NADPH + H+ (R01404, EC 1.3.1.10). Catalysed by enoyl-[acyl-carrier protein] reductase I: K8354_04140.
- Hexadecanoyl-[acp] + Malonyl-[acyl-carrier protein] => 3-Oxostearoyl-[acp]. Hexadecanoyl-[acp] + Malonyl-[acyl-carrier protein] <=> 3-Oxostearoyl-[acp] + Acyl-carrier protein + CO2 (R07762, EC 2.3.1.179, 2.3.1.41). Catalysed by 3-oxoacyl-[acyl-carrier-protein] synthase I: K8354_15875; 3-oxoacyl-[acyl-carrier-protein] synthase II: fabF.
- 3-Oxostearoyl-[acp] <=> (3R)-3-Hydroxyoctadecanoyl-[acyl-carrier protein]. 3-Oxostearoyl-[acp] + NADPH + H+ <=> (3R)-3-Hydroxyoctadecanoyl-[acyl-carrier protein] + NADP+ (R07763, EC 1.1.1.100). Catalysed by 3-oxoacyl-[acyl-carrier protein] reductase: K8354_01560, fabG, K8354_09315.
- (3R)-3-Hydroxyoctadecanoyl-[acyl-carrier protein] <=> (2E)-Octadecenoyl-[acp]. (3R)-3-Hydroxyoctadecanoyl-[acyl-carrier protein] <=> (2E)-Octadecenoyl-[acp] + H2O (R07764, EC 2.3.1.-, 4.2.1.-). Catalysed by 3-hydroxyacyl-[acyl-carrier-protein] dehydratase: K8354_15870.
- (2E)-Octadecenoyl-[acp] <=> Octadecanoyl-[acyl-carrier protein]. (2E)-Octadecenoyl-[acp] + NADH + H+ <=> Octadecanoyl-[acyl-carrier protein] + NAD+ (R07765, EC 1.3.1.9). Catalysed by enoyl-[acyl-carrier protein] reductase I: K8354_04140; enoyl-[acyl-carrier protein] reductase II: K8354_07060.
- Octadecanoyl-[acyl-carrier protein] => Oleoyl-[acyl-carrier protein]. Octadecanoyl-[acyl-carrier protein] + 2 Reduced ferredoxin + Oxygen + 2 H+ <=> Oleoyl-[acyl-carrier protein] + 2 Oxidized ferredoxin + 2 H2O (R03370, EC 1.14.19.2). Catalysed by acyl-[acyl-carrier protein] desaturase: K8354_13905.
- Hexadecanoyl-[acp] => Hexadecenoyl-[acyl-carrier protein]. Hexadecanoyl-[acp] + 2 Reduced ferredoxin + Oxygen + 2 H+ <=> Hexadecenoyl-[acyl-carrier protein] + 2 Oxidized ferredoxin + 2 H2O (R08161, EC 1.14.19.2). Catalysed by acyl-[acyl-carrier protein] desaturase: K8354_13905.
- Long-chain fatty acid => Long-chain acyl-CoA. ATP + Long-chain fatty acid + CoA <=> AMP + Diphosphate + Long-chain acyl-CoA (R00390, EC 6.2.1.3). Catalysed by long-chain-fatty-acid---CoA ligase: K8354_05085.

Other genes on the map:
- K8354_15880: acyl carrier protein [K02078]
- K8354_16690: acyl carrier protein [K02078]

Name of this pathway: Fatty acid biosynthesis - Polaribacter litorisediminis
KEGG pathway plit00061
Class: Metabolism > Lipid metabolism

Modules complete in this genome:
- beta-Oxidation, acyl-CoA synthesis (M00086)
- Fatty acid biosynthesis, initiation (M00082)
- Fatty acid biosynthesis, elongation (M00083)
